Alginate biosynthesis in Panacagrimonas perspica

Class: Glycan biosynthesis. Proteins placed by automatic annotation (unreviewed entries).

Member: GDP-mannose 6-dehydrogenase (EC 1.1.1.132). Genes: DFR24_4728 (A0A4R7NQI0)
  GDP-alpha-D-mannose + 2 NAD(+) + H2O = GDP-alpha-D-mannuronate + 2 NADH + 3 H(+) [RHEA:21728]
Other members. Genes: DFR24_4737 (A0A4R7NQI2), DFR24_4736 (A0A4R7NQJ8), DFR24_4735 (A0A4S3K0E5), DFR24_4734 (A0A4S3K0G3)
